Pathway: Amino sugar and nucleotide sugar metabolism - Nitrosopumilus cobalaminigenes
KEGG pathway ncl00520
Organism: Nitrosopumilus cobalaminigenes (Prokaryotes > Archaea > Nitrososphaerota > Nitrosopumilus)
The steps and any description are KEGG's general ones. This genome's genes are matched to them by orthology.
Class: Metabolism > Glycan biosynthesis and metabolism

[GDP-Man biosynthesis, Fru-6P => GDP-Man (module M01000, complete in this genome)]
Step 1: D-Fructose 6-phosphate <=> D-Mannose 6-phosphate. D-Mannose 6-phosphate <=> D-Fructose 6-phosphate (R00772, EC 5.3.1.8). Catalysed by glucose/mannose-6-phosphate isomerase: C5F47_00815.
Step 2: D-Mannose 6-phosphate <=> D-Mannose 1-phosphate (R01818, EC 5.4.2.8). Catalysed by phosphomannomutase / phosphoglucomutase: glmM (C5F47_01110).
Step 3: D-Mannose 1-phosphate <=> GDP-mannose. GTP + D-Mannose 1-phosphate <=> Diphosphate + GDP-mannose (R00885, EC 2.7.7.13). Catalysed by mannose-1-phosphate guanylyltransferase: C5F47_02775, C5F47_04650, C5F47_02195.

[UDP-GlcNAc biosynthesis, eukaryotes, Fru-6P => UDP-GlcNAc (module M00892, partly present)]
Step 1: D-Fructose 6-phosphate => D-Glucosamine 6-phosphate. L-Glutamine + D-Fructose 6-phosphate <=> L-Glutamate + D-Glucosamine 6-phosphate (R00768, EC 2.6.1.16). Catalysed by glutamine---fructose-6-phosphate transaminase (isomerizing): glmS (C5F47_01730).
Step 2: D-Glucosamine 6-phosphate => N-Acetyl-D-glucosamine 6-phosphate. Acetyl-CoA + D-Glucosamine 6-phosphate <=> CoA + N-Acetyl-D-glucosamine 6-phosphate (R02058, EC 2.3.1.4). Catalysed by glucosamine-phosphate N-acetyltransferase: C5F47_02770.
Step 3: N-Acetyl-D-glucosamine 6-phosphate <=> N-Acetyl-alpha-D-glucosamine 1-phosphate. Reaction R08193. No gene is listed for this step.
Step 4: N-Acetyl-alpha-D-glucosamine 1-phosphate => UDP-N-acetyl-alpha-D-glucosamine. Reaction R00416. No gene is listed for this step.

[UDP-Xyl/L-Ara biosynthesis, UDP-Glc => UDP-Xyl => UDP-L-Ala (module M00997, partly present)]
Step 1: UDP-glucose => UDP-glucuronate. UDP-glucose + H2O + 2 NAD+ <=> UDP-glucuronate + 2 NADH + 2 H+ (R00286, EC 1.1.1.22). Catalysed by UDPglucose 6-dehydrogenase: C5F47_00760.
Step 2: UDP-glucuronate => UDP-D-xylose. UDP-glucuronate <=> UDP-D-xylose + CO2 (R01384, EC 4.1.1.35). Catalysed by UDP-glucuronate decarboxylase: C5F47_00755.
Step 3: UDP-D-xylose <=> UDP-L-arabinose. Reaction R01473. No gene is listed for this step.

[Further reactions]
alpha-D-Glucose 6-phosphate <=> D-Glucose 1-phosphate. D-Glucose 1-phosphate <=> alpha-D-Glucose 6-phosphate (R00959, EC 5.4.2.2). Catalysed by phosphomannomutase / phosphoglucomutase: glmM.
alpha-D-Galactose 1-phosphate <=> UDP-alpha-D-galactose. UDP-glucose + alpha-D-Galactose 1-phosphate <=> D-Glucose 1-phosphate + UDP-alpha-D-galactose (R00955, EC 2.7.7.12). Catalysed by UDPglucose--hexose-1-phosphate uridylyltransferase: C5F47_02760.
UDP-glucose <=> UDP-alpha-D-galactose (R00291, EC 5.1.3.2). Catalysed by UDP-glucose 4-epimerase: C5F47_00650, C5F47_00810.
alpha-D-Glucose 6-phosphate <=> beta-D-Fructose 6-phosphate (R02740, EC 5.3.1.9). Catalysed by glucose/mannose-6-phosphate isomerase: C5F47_00815.
alpha-D-Glucose 6-phosphate <=> D-Fructose 6-phosphate (R13199, EC 5.3.1.9). Catalysed by glucose/mannose-6-phosphate isomerase: C5F47_00815.
D-Glucose 1-phosphate <=> CDP-glucose. CTP + D-Glucose 1-phosphate <=> Diphosphate + CDP-glucose (R00956, EC 2.7.7.33). Catalysed by glucose-1-phosphate cytidylyltransferase: rfbF (C5F47_00770).
D-Fructose => D-Fructose 6-phosphate. ATP + D-Fructose <=> ADP + D-Fructose 6-phosphate (R00760, EC 2.7.1.4). Catalysed by fructokinase: C5F47_08265.

[Other genes on the map]
C5F47_00795: aminotransferase [K13010; EC 2.6.1.102]
C5F47_09025: pyridoxal-5'-phosphate-dependent protein [K13010; EC 2.6.1.102]

[Modules complete in this genome]
GDP-Man biosynthesis, Fru-6P => GDP-Man (M01000)
